A KEGG organism pathway
Organism: Aquiluna sp. KACHI24 (Prokaryotes > Bacteria > Actinomycetota > Aquiluna)
Genes are placed on KEGG's reference pathway by orthology. The organism may not use every step.
Only part of this genome's gene assignments is listed here.

Genes
* ppiA (AKACHI_00280): peptidyl-prolyl cis-trans isomerase A (cyclophilin A) [K03767; EC 5.2.1.8]

This pathway is Cationic antimicrobial peptide (CAMP) resistance - Aquiluna sp. KACHI24.
KEGG pathway aqk01503
Class: Human Diseases > Drug resistance: antimicrobial

Cationic antimicrobial peptides (CAMPs) play an important role in host defense against microbial infection and are key components of the innate immune response. These are found among all classes of life ranging from prokaryotes to humans. In addition to the natural peptides, thousands of synthetic variants have been produced. CAMPs weaken the integrity of the bacterial inner and outer membranes and subsequently kill bacterial cells. On the other hand, bacteria have developed a number of mechanisms against CAMPs. These resistance mechanisms include decreased affinity to CAMPs by substitution of anionic cell surface constituents with cationic molecules; biosynthesis and crosslinking of cell envelope components; external trapping mechanisms that bind or neutralize the CAMPs by direct secretion of proteins, or the release of CAMPs binding molecules from the host cell surface; membrane efflux pumps; and production of peptidases.
